Organism: Mus musculus (translated from human by orthology)
Evidence: text mining, prediction, high-throughput screens or automatic expansion of pathway diagrams; not curated as such by hand

Text-mined or predicted regulation:
- Transcription factors without a cited paper, each regulates transcription of [this gene product]: Cbx2 [ReMap, DoRothEA confidence D]; Cebpa, Ctcf, Egr1, Esr1, Fos, Foxa1, Gata3, Sox2, Spi1, Tfap2c [PAZAR, DoRothEA confidence D]

Target: Fxyd6
Identifier: Q9D164
Protein name: FXYD domain-containing ion transport regulator 6